# Solute transport > primary active transport > P-type ATPase superfamily

Organism: Utricularia gibba
Source: MapMan bin assignment (PLAZA 5.0)

Solute transport > primary active transport > P-type ATPase superfamily > P1 family (6):
- unitig_747.g21639
- unitig_748.g8551
- unitig_26.g9140
- unitig_88.g27610
- unitig_62.g23417
- unitig_749.g14154

Solute transport > primary active transport > P-type ATPase superfamily > P2 family (1):
unitig_748.g8390

Solute transport > primary active transport > P-type ATPase superfamily > P3 family (1):
unitig_0.g356

Solute transport > primary active transport > P-type ATPase superfamily > P4 family (16):
- unitig_46.g18491
- unitig_8.g3216
- unitig_746.g26851
- unitig_748.g7611
- unitig_747.g21368
- unitig_899.g15488
- unitig_62.g23754
- unitig_0.g1589
- unitig_62.g23708
- unitig_26.g10276
- unitig_736.g22742
- unitig_88.g27590
- unitig_22.g5539
- unitig_746.g26850
- unitig_32.g11477
- unitig_37.g12194

Solute transport > primary active transport > P-type ATPase superfamily > P5 family (1):
unitig_0.g1012

Identifier: 24.1.2
Parent bin: Solute transport > primary active transport
Child terms with annotated genes: Solute transport > primary active transport > P-type ATPase superfamily > P1 family (6); Solute transport > primary active transport > P-type ATPase superfamily > P2 family (1); Solute transport > primary active transport > P-type ATPase superfamily > P3 family (1); Solute transport > primary active transport > P-type ATPase superfamily > P4 family (16); Solute transport > primary active transport > P-type ATPase superfamily > P5 family (1)
